MapMan bin: Chromatin organisation > DNA methylation > RNA-directed DNA methylation (RdDM) pathway > de novo DNA methylase (DRM)
Species: Populus trichocarpa
Database: MapMan bin assignment (PLAZA 5.0)
Identifier: 12.5.1.11
Parent bin: Chromatin organisation > DNA methylation > RNA-directed DNA methylation (RdDM) pathway

Genes assigned to this bin (1):
- LOC7487866 (DNA (cytosine-5)-methyltransferase DRM2)
